# Solute transport > carrier-mediated transport > CDF superfamily > CDF family > zinc cation transporter (Zn-CDF)

Organism: Phyllostachys edulis
Source: MapMan bin assignment (PLAZA 5.0)

Genes assigned to this bin (8):
PH02Gene04359, PH02Gene25225, PH02Gene27909, PH02Gene28060, PH02Gene28427, PH02Gene29180, PH02Gene31439, PH02Gene40218

Identifier: 24.2.9.2.3
Parent bin: Solute transport > carrier-mediated transport > CDF superfamily > CDF family
